Organism: Daucus carota
Source: MapMan bin assignment (PLAZA 5.0)

Genes assigned to this bin (1):
- DCAR_013448

MapMan bin: Protein biosynthesis > organelle machinery > mitochondrial ribosome > large ribosomal subunit proteome > component mtRPL22
Identifier: 17.7.1.1.21
Parent bin: Protein biosynthesis > organelle machinery > mitochondrial ribosome > large ribosomal subunit proteome
